# Protein homeostasis > proteolysis > metallopeptidase activities > carboxypeptidase activities > M14-class carboxypeptidase (SOL)

Organism: Acer truncatum
Source: MapMan bin assignment (PLAZA 5.0)

Genes assigned to this bin (1):
- Atru.chr13.2001

Identifier: 19.4.5.7.2
Parent bin: Protein homeostasis > proteolysis > metallopeptidase activities > carboxypeptidase activities
